A KEGG organism pathway
Organism: Skermanella mucosa (Prokaryotes > Bacteria > Alphaproteobacteria > Skermanella)
Genes are placed on KEGG's reference pathway by orthology. The organism may not use every step.

Reaction sequence 1 (genes listed for only part of it):
(1) Acetyl-CoA + Oxaloacetate <=> Citrate. Citrate + CoA <=> Acetyl-CoA + H2O + Oxaloacetate (R00351, EC 2.3.3.1). Catalysed by citrate synthase: gltA (JL100_014440).
(2) Citrate <=> cis-Aconitate. Citrate <=> cis-Aconitate + H2O (R01325, EC 4.2.1.3). Catalysed by aconitate hydratase: acnA (JL100_002900); aconitate hydratase 2 / 2-methylisocitrate dehydratase: acnB (JL100_002895).
(3) cis-Aconitate <=> Isocitrate. Isocitrate <=> cis-Aconitate + H2O (R01900, EC 4.2.1.3). Catalysed by aconitate hydratase: acnA; aconitate hydratase 2 / 2-methylisocitrate dehydratase: acnB.
(4) Isocitrate => Glyoxylate. Isocitrate <=> Succinate + Glyoxylate (R00479, EC 4.1.3.1). Catalysed by isocitrate/methylisocitrate lyase: aceA (JL100_001800).
(5) Acetyl-CoA + Glyoxylate => (S)-Malate. (S)-Malate + CoA <=> Acetyl-CoA + H2O + Glyoxylate (R00472, EC 2.3.3.9). Catalysed by malate synthase: JL100_004625. Alternatively: L-Malyl-CoA <=> Acetyl-CoA + Glyoxylate (R00473, EC 4.1.3.24). Catalysed by malyl-CoA/(S)-citramalyl-CoA lyase: JL100_003365. Then: L-Malyl-CoA + H2O <=> (S)-Malate + CoA (R10612). No gene is listed for this reaction.
(6) (S)-Malate <=> Oxaloacetate. (S)-Malate + NAD+ <=> Oxaloacetate + NADH + H+ (R00342, EC 1.1.1.37). Catalysed by malate dehydrogenase: mdh (JL100_025420).

Reaction sequence 2:
(1) Propanoyl-CoA => (S)-Methylmalonyl-CoA. ATP + Propanoyl-CoA + HCO3- <=> ADP + Orthophosphate + (S)-Methylmalonyl-CoA (R01859, EC 6.4.1.3). Catalysed by propionyl-CoA carboxylase alpha subunit: JL100_011455; propionyl-CoA carboxylase beta subunit: JL100_011450.
(2) (S)-Methylmalonyl-CoA => (R)-Methylmalonyl-CoA. (R)-Methylmalonyl-CoA <=> (S)-Methylmalonyl-CoA (R02765, EC 5.1.99.1). Catalysed by methylmalonyl-CoA/ethylmalonyl-CoA epimerase: mce (JL100_014575).
(3) (R)-Methylmalonyl-CoA <=> Succinyl-CoA (R00833, EC 5.4.99.2). Catalysed by methylmalonyl-CoA mutase: scpA (JL100_011465); methylmalonyl-CoA mutase, N-terminal domain: JL100_004270; methylmalonyl-CoA mutase, C-terminal domain: JL100_004275.

Reaction sequence 3 (genes listed for only part of it):
(1) Acetyl-CoA => Acetoacetyl-CoA. 2 Acetyl-CoA <=> CoA + Acetoacetyl-CoA (R00238, EC 2.3.1.9). Catalysed by acetyl-CoA C-acetyltransferase: JL100_001210, JL100_011830, bktB (JL100_022735), JL100_032160, JL100_034580.
(2) Acetoacetyl-CoA => (R)-3-Hydroxybutanoyl-CoA. (R)-3-Hydroxybutanoyl-CoA + NADP+ <=> Acetoacetyl-CoA + NADPH + H+ (R01977, EC 1.1.1.36). Catalysed by acetoacetyl-CoA reductase: phbB (JL100_011835), phbB (JL100_032155).
(3) (R)-3-Hydroxybutanoyl-CoA => Crotonoyl-CoA. (R)-3-Hydroxybutanoyl-CoA <=> Crotonoyl-CoA + H2O (R03027, EC 4.2.1.55). Catalysed by 3-hydroxybutyryl-CoA dehydratase: JL100_020800.
(4) Crotonoyl-CoA => (2S)-Ethylmalonyl-CoA. (2S)-Ethylmalonyl-CoA + NADP+ <=> Crotonoyl-CoA + CO2 + NADPH + H+ (R09291, EC 1.3.1.85). Catalysed by crotonyl-CoA carboxylase/reductase: ccrA (JL100_016570).
(5) (2S)-Ethylmalonyl-CoA <=> (2R)-Ethylmalonyl-CoA (R09979, EC 5.1.99.1). Catalysed by methylmalonyl-CoA/ethylmalonyl-CoA epimerase: mce.
(6) (2R)-Ethylmalonyl-CoA <=> (2S)-Methylsuccinyl-CoA (R09292, EC 5.4.99.63). Catalysed by ethylmalonyl-CoA mutase: JL100_016565.
(7) (2S)-Methylsuccinyl-CoA => 2-Methylfumaryl-CoA. (2S)-Methylsuccinyl-CoA + Electron-transferring flavoprotein <=> 2-Methylfumaryl-CoA + Reduced electron-transferring flavoprotein (R09293, EC 1.3.8.12). Catalysed by (2S)-methylsuccinyl-CoA dehydrogenase: JL100_016580.
(8) 2-Methylfumaryl-CoA => L-erythro-3-Methylmalyl-CoA. L-erythro-3-Methylmalyl-CoA <=> 2-Methylfumaryl-CoA + H2O (R05076, EC 4.2.1.148). Catalysed by 2-methylfumaryl-CoA hydratase: JL100_004090.
(9) L-erythro-3-Methylmalyl-CoA => Propanoyl-CoA + Glyoxylate. Propanoyl-CoA + Glyoxylate <=> L-erythro-3-Methylmalyl-CoA (R00934, EC 4.1.3.24). Catalysed by malyl-CoA/(S)-citramalyl-CoA lyase: JL100_003365.
(10) Glyoxylate <=> L-Malyl-CoA. Reaction R00473 (JL100_003365), as in step 5 of reaction sequence 1.
(11) L-Malyl-CoA => (S)-Malate. Reaction R10612. No gene is listed for this step.
(12) From the product of step 9: Propanoyl-CoA => (S)-Methylmalonyl-CoA. Reaction R01859 (JL100_011455, JL100_011450), as in step 1 of reaction sequence 2.
(13) (S)-Methylmalonyl-CoA => (R)-Methylmalonyl-CoA. Reaction R02765 (mce), as in step 2 of reaction sequence 2.
(14) (R)-Methylmalonyl-CoA => Succinyl-CoA. Reaction R00833 (scpA, JL100_004270, JL100_004275), as in step 3 of reaction sequence 2.

Reaction sequence 4 (genes listed for only part of it):
(1) D-Ribulose 1,5-bisphosphate => 2-Phosphoglycolate + 3-Phospho-D-glycerate. D-Ribulose 1,5-bisphosphate + Oxygen <=> 3-Phospho-D-glycerate + 2-Phosphoglycolate (R03140, EC 4.1.1.39). Catalysed by ribulose-bisphosphate carboxylase large chain: JL100_025775; ribulose-bisphosphate carboxylase small chain: JL100_025780.
(2) 2-Phosphoglycolate => Glycolate. 2-Phosphoglycolate + H2O <=> Glycolate + Orthophosphate (R01334, EC 3.1.3.18). Catalysed by phosphoglycolate phosphatase: gph (JL100_005055), JL100_006220, JL100_012190.
(3) Glycolate + Oxygen <=> Glyoxylate + Hydrogen peroxide (R00475, EC 1.1.3.15). Catalysed by glycolate dehydrogenase FAD-linked subunit: JL100_023365, JL100_032470; glycolate dehydrogenase FAD-binding subunit: glcE (JL100_023360), glcE (JL100_032465); glycolate dehydrogenase iron-sulfur subunit: glcF (JL100_023355), glcF (JL100_032460).
(4) Hydrogen peroxide => Oxygen. 2 Hydrogen peroxide <=> Oxygen + 2 H2O (R00009, EC 1.11.1.6). Catalysed by catalase: JL100_026210.
(5) From the product of step 3: Glyoxylate + L-Glutamate => 2-Oxoglutarate + Glycine. Glycine + 2-Oxoglutarate <=> Glyoxylate + L-Glutamate (R00372, EC 2.6.1.44). Catalysed by alanine-glyoxylate transaminase / serine-glyoxylate transaminase / serine-pyruvate transaminase: JL100_001905.
  Alternative to step 5: Glyoxylate => Glycine. L-Alanine + Glyoxylate <=> Pyruvate + Glycine (R00369, EC 2.6.1.44). Catalysed by alanine-glyoxylate transaminase / serine-glyoxylate transaminase / serine-pyruvate transaminase: JL100_001905.
(6) Glycine => L-Serine. 5,10-Methylenetetrahydrofolate + Glycine + H2O <=> Tetrahydrofolate + L-Serine (R00945, EC 2.1.2.1). Catalysed by glycine hydroxymethyltransferase: JL100_025645, JL100_026645.
(7) L-Serine + Glyoxylate <=> Hydroxypyruvate + Glycine (R00588, EC 2.6.1.45). Catalysed by alanine-glyoxylate transaminase / serine-glyoxylate transaminase / serine-pyruvate transaminase: JL100_001905.
(8) Hydroxypyruvate => D-Glycerate. D-Glycerate + NAD+ <=> Hydroxypyruvate + NADH + H+ (R01388, EC 1.1.1.26, 1.1.1.29, 1.1.1.81). Catalysed by glyoxylate reductase: JL100_029310; glycerate dehydrogenase: JL100_031525; glyoxylate/hydroxypyruvate reductase: JL100_024870. Alternatively: D-Glycerate + NADP+ <=> Hydroxypyruvate + NADPH + H+ (R01392, EC 1.1.1.79, 1.1.1.81). Catalysed by glyoxylate/hydroxypyruvate reductase: JL100_024870.
(9) D-Glycerate => 3-Phospho-D-glycerate. Reaction R01514. No gene is listed for this step.
(10) From the product of step 7: Glycine => Ammonia. Glycine + Tetrahydrofolate + NAD+ <=> 5,10-Methylenetetrahydrofolate + Ammonia + CO2 + NADH + H+ (R01221, EC 1.4.1.27). Catalysed by glycine cleavage system P protein (glycine dehydrogenase) subunit 1: gcvPA (JL100_025080); glycine cleavage system P protein (glycine dehydrogenase) subunit 2: gcvPB (JL100_025075); dihydrolipoyl dehydrogenase: lpdA (JL100_012260), lpdA (JL100_025375), lpdA (JL100_032180); glycine cleavage system T protein (aminomethyltransferase): gcvT (JL100_025090); glycine cleavage system H protein: gcvH (JL100_025085).

Further reactions:
  Glyoxylate => 2-Hydroxy-3-oxopropanoate. 2 Glyoxylate <=> 2-Hydroxy-3-oxopropanoate + CO2 (R00013, EC 4.1.1.47). Catalysed by tartronate-semialdehyde synthase: gcl (JL100_033455).
  Formate <=> CO2. Formate + NAD+ <=> H+ + CO2 + NADH (R00519, EC 1.17.1.9). Catalysed by formate dehydrogenase major subunit: JL100_003340, JL100_017095, fdhF (JL100_018775), JL100_027235, fdhF (JL100_033110); formate dehydrogenase iron-sulfur subunit: fdh3B (JL100_003345), fdh3B (JL100_017090), JL100_018780, JL100_027230; formate dehydrogenase subunit delta: JL100_018765; formate dehydrogenase subunit gamma: JL100_003350, JL100_017085, JL100_018785; formate dehydrogenase beta subunit: JL100_033105.
  Oxalyl-CoA => Formyl-CoA. Oxalyl-CoA <=> Formyl-CoA + CO2 (R01908, EC 4.1.1.8). Catalysed by oxalyl-CoA decarboxylase: oxc (JL100_034910).
  Formyl-CoA => Oxalyl-CoA + Formate. Formyl-CoA + Oxalate <=> Formate + Oxalyl-CoA (R07290, EC 2.8.3.16). Catalysed by formyl-CoA transferase: frc (JL100_034915).
  Glycolate <=> Glyoxylate. Glycolate + NADP+ <=> Glyoxylate + NADPH + H+ (R00465, EC 1.1.1.79). Catalysed by glyoxylate/hydroxypyruvate reductase: JL100_024870.
  Glycolate => Glyoxylate. Glycolate + Acceptor <=> Glyoxylate + Reduced acceptor (R00476, EC 1.1.99.14). Catalysed by glycolate dehydrogenase FAD-linked subunit: JL100_023365, JL100_032470; glycolate dehydrogenase FAD-binding subunit: glcE; glycolate dehydrogenase iron-sulfur subunit: glcF.
  Glycolate <=> Glyoxylate. Glycolate + NAD+ <=> Glyoxylate + NADH + H+ (R00717, EC 1.1.1.26, 1.1.1.29). Catalysed by glyoxylate reductase: JL100_029310; glycerate dehydrogenase: JL100_031525.
  L-Glutamate => L-Glutamine. ATP + L-Glutamate + Ammonia <=> ADP + Orthophosphate + L-Glutamine (R00253, EC 6.3.1.2). Catalysed by glutamine synthetase: glnA (JL100_014730), JL100_018520, JL100_020965.
  Hydroxypyruvate <=> 2-Hydroxy-3-oxopropanoate (R01394, EC 5.3.1.22). Catalysed by hydroxypyruvate isomerase: hyi (JL100_033460).
  D-Glycerate <=> 2-Hydroxy-3-oxopropanoate. D-Glycerate + NAD+ <=> 2-Hydroxy-3-oxopropanoate + NADH + H+ (R01745, EC 1.1.1.60). Catalysed by 2-hydroxy-3-oxopropionate reductase: glxR (JL100_017265), glxR (JL100_033465).
  D-Glycerate <=> 2-Hydroxy-3-oxopropanoate. D-Glycerate + NADP+ <=> 2-Hydroxy-3-oxopropanoate + NADPH + H+ (R01747, EC 1.1.1.60). Catalysed by 2-hydroxy-3-oxopropionate reductase: glxR.
  D-Glycerate => 2-Phospho-D-glycerate. D-Glycerate + ATP <=> 2-Phospho-D-glycerate + ADP (R08572, EC 2.7.1.165). Catalysed by glycerate 2-kinase: JL100_017260.
  Acetate => Acetyl-CoA. ATP + Acetate + CoA <=> AMP + Diphosphate + Acetyl-CoA (R00235, EC 6.2.1.1). Catalysed by acetyl-CoA synthetase: JL100_017030, JL100_029125, acs (JL100_029330).
  4-Hydroxy-2-oxoglutarate <=> Pyruvate + Glyoxylate (R00470, EC 4.1.3.42). Catalysed by 2-dehydro-3-deoxyphosphogluconate aldolase / (4S)-4-hydroxy-2-oxoglutarate aldolase: eda (JL100_010915).
  N-Formylderivatives => Formate. Formamide + H2O <=> Formate + Ammonia (R00524, EC 3.5.1.49). Catalysed by formamidase: JL100_017305.
  N-Formylderivatives => Formate. N-Formyl-L-glutamate + H2O <=> Formate + L-Glutamate (R00525, EC 3.5.1.68). Catalysed by N-formylglutamate deformylase: JL100_009430, hutG (JL100_035450).
  N-Formylderivatives => Formate. 10-Formyltetrahydrofolate + H2O <=> Formate + Tetrahydrofolate (R00944, EC 3.5.1.10). Catalysed by formyltetrahydrofolate deformylase: purU (JL100_020205).
  meso-Tartaric acid <=> 2-Hydroxy-3-oxosuccinate. meso-Tartaric acid + NAD+ <=> 2-Hydroxy-3-oxosuccinate + NADH + H+ (R02545, EC 1.1.1.93). Catalysed by tartrate dehydrogenase/decarboxylase / D-malate dehydrogenase: JL100_007235.
  (R,R)-Tartaric acid <=> 2-Hydroxy-3-oxosuccinate. (R,R)-Tartaric acid + NAD+ <=> 2-Hydroxy-3-oxosuccinate + NADH + H+ (R06180, EC 1.1.1.93). Catalysed by tartrate dehydrogenase/decarboxylase / D-malate dehydrogenase: JL100_007235.

Compounds on the reference map, across all species:
Oxygen; CO2; Ammonia; Pyruvate; Acetyl-CoA; L-Glutamate; 2-Oxoglutarate; Hydrogen peroxide; Acetate; Oxaloacetate; Glycine; Succinate; Glyoxylate; Formate; L-Glutamine; L-Serine; Succinyl-CoA; Propanoyl-CoA; Glycerone phosphate; Butanoyl-CoA; (S)-Malate; Citrate; Glycolate; Hydroxypyruvate; 3-Phospho-D-glycerate; Oxalate; D-Glycerate; Glycolaldehyde; Isocitrate; Oxalyl-CoA; Acetoacetyl-CoA; cis-Aconitate; meso-Tartaric acid; 2-Phospho-D-glycerate; (S)-Methylmalonyl-CoA; Formyl-CoA; Crotonoyl-CoA; Pentanoyl-CoA; (R,R)-Tartaric acid; Dihydroxyfumarate; 2-Phosphoglycolate; 4-Hydroxy-2-oxoglutarate; 2-Hydroxy-3-oxopropanoate; D-Ribulose 1,5-bisphosphate; (R)-Methylmalonyl-CoA; Ethylene glycol; Mesaconate; 3-Ethylmalate; 3-Oxalomalate; 3-Propylmalate; Formyl phosphate; 2-Hydroxy-3-oxoadipate; 2-Hydroxy-3-oxosuccinate; trans-2,3-Epoxysuccinate; (R)-3-Hydroxybutanoyl-CoA; L-threo-3-Methylaspartate; L-Malyl-CoA; L-erythro-3-Methylmalyl-CoA; 2-Methylfumaryl-CoA; N-Formylderivatives; (2S)-Ethylmalonyl-CoA; (2S)-Methylsuccinyl-CoA; (2R)-Ethylmalonyl-CoA; D-Ribulose 1-phosphate

This pathway is Glyoxylate and dicarboxylate metabolism - Skermanella mucosa.
KEGG pathway smuc00630
Class: Metabolism > Carbohydrate metabolism

Modules complete in this genome:
  Glyoxylate cycle (M00012)
  Propanoyl-CoA metabolism, propanoyl-CoA => succinyl-CoA (M00741)
  Glycine cleavage system (M00621)

Related pathways:
  Glycolysis / Gluconeogenesis; Citrate cycle (TCA cycle); Pentose phosphate pathway; Ascorbate and aldarate metabolism; Fatty acid degradation; Purine metabolism; Alanine, aspartate and glutamate metabolism; Glycine, serine and threonine metabolism; Pyruvate metabolism; Carbon fixation by Calvin cycle; Vitamin B6 metabolism; Nitrogen metabolism
